A KEGG organism pathway
Organism: Desulfomicrobium orale (Prokaryotes > Bacteria > Thermodesulfobacteriota > Desulfomicrobium)
Derived from the reference map by orthology, which does not show that the pathway is active here.

Reactions
  Nitrite => Ammonia. Ammonia + 2 H2O + 6 Ferricytochrome c <=> Nitrite + 6 Ferrocytochrome c + 6 H+ (R05712, EC 1.7.2.2). Catalysed by nitrite reductase (cytochrome c-552): AXF15_12615; cytochrome c nitrite reductase small subunit: AXF15_12610.
  Ammonia => L-Glutamine. ATP + L-Glutamate + Ammonia <=> ADP + Orthophosphate + L-Glutamine (R00253, EC 6.3.1.2). Catalysed by glutamine synthetase: AXF15_11955.
  L-Glutamate <=> Ammonia. L-Glutamate + NADP+ + H2O <=> 2-Oxoglutarate + Ammonia + NADPH + H+ (R00248, EC 1.4.1.13, 1.4.1.4). Catalysed by glutamate dehydrogenase (NADP+): AXF15_06965; glutamate synthase (NADPH) small chain: AXF15_03435.
  L-Glutamine => L-Glutamate. 2 L-Glutamate + NADP+ <=> L-Glutamine + 2-Oxoglutarate + NADPH + H+ (R00114, EC 1.4.1.13). Catalysed by glutamate synthase (NADPH) small chain: AXF15_03435.
  Hydroxylamine => Ammonia. Ammonia + NAD+ + H2O <=> Hydroxylamine + NADH + H+ (R00143, EC 1.7.99.1). Catalysed by hydroxylamine reductase: AXF15_10320.
  2-Nitropropane => Nitrite. Ethylnitronate + Oxygen + Reduced FMN <=> Acetaldehyde + Nitrite + FMN + H2O (R00025, EC 1.13.12.16). Catalysed by nitronate monooxygenase: AXF15_11410.

Name of this pathway: Nitrogen metabolism - Desulfomicrobium orale
KEGG pathway doa00910
Class: Metabolism > Energy metabolism
